Secondary bile acid biosynthesis - Sphingopyxis sp. J-6
KEGG pathway spjj00121
Organism: Sphingopyxis sp. J-6 (Prokaryotes > Bacteria > Alphaproteobacteria > Sphingopyxis)
Derived from the reference map by orthology, which does not show that the pathway is active here.
Class: Metabolism > Lipid metabolism

The secondary bile acids are derived from the primary bile acids by the enzymatic action of intestinal bacteria through the process of deconjugation and dehydroxylation. The secondary bile acids in humans include deoxycholic acid and lithocholic acid, formed from the 7alpha-dehydroxylation of cholic acid and chenodeoxycholic acid, respectively.

Genes:
V6U71_07365: AMP-binding protein [K15868; EC 6.2.1.7]
V6U71_13560: AMP-binding protein [K15868; EC 6.2.1.7]
